# Fgf3
Organism: Mus musculus (translated from human by orthology)
Evidence: text mining, prediction, high-throughput screens or automatic expansion of pathway diagrams; not curated as such by hand
Identifier: D3YWD4

Text-mined or predicted regulation:
1. Ctbp2 (C-terminal-binding protein 2) induces transcription of Fgf3 [ExTRI; PMID 11504872]
2. Foxp1 induces transcription of Fgf3 [ExTRI; PMID 20713518]
3. Myc (Myc proto-oncogene protein) induces transcription of Fgf3 [GEREDB; PMID 7784081]
4. Transcription factors without a cited paper, each regulates transcription of Fgf3: Ctcf, Fos, Hnf4a, Stat1, Tfap2c, Tp53 [PAZAR, DoRothEA confidence D]; Egr1 [HOCOMOCO, PAZAR, DoRothEA confidence C]; Prox1 [ReMap, DoRothEA confidence D]